Coenzyme F420 biosynthesis in Halococcus morrhuae DSM 1307

Class: Cofactor biosynthesis. Proteins placed by automatic annotation (unreviewed entries).

Member: 2-phospho-L-lactate guanylyltransferase (EC 2.7.7.68). Genes: cofC (C448_03311, M0MRL4)
  (2S)-2-phospholactate + GTP + H(+) = (2S)-lactyl-2-diphospho-5'-guanosine + diphosphate [RHEA:63424]
Member: 2-phospho-L-lactate transferase (EC 2.7.8.28). Genes: cofD (C448_11181, M0MD16)
  (2S)-lactyl-2-diphospho-5'-guanosine + 7,8-didemethyl-8-hydroxy-5-deazariboflavin = oxidized coenzyme F420-0 + GMP + H(+) [RHEA:63444]
